A KEGG organism pathway
Organism: Dietzia psychralcaliphila (Prokaryotes > Bacteria > Actinomycetota > Dietzia)
The steps and any description are KEGG's general ones. This genome's genes are matched to them by orthology.

Reaction sequence 1:
(1) Pyruvate => (S)-2-Acetolactate. (S)-2-Acetolactate + CO2 <=> 2 Pyruvate (R00226, EC 2.2.1.6). Catalysed by acetolactate synthase I/II/III large subunit: A6048_09660; acetolactate synthase I/III small subunit: A6048_09655.
(2) (S)-2-Acetolactate <=> 3-Hydroxy-3-methyl-2-oxobutanoic acid (R05071, EC 1.1.1.86). Catalysed by ketol-acid reductoisomerase: A6048_09650.
(3) 3-Hydroxy-3-methyl-2-oxobutanoic acid <=> (R)-2,3-Dihydroxy-3-methylbutanoate. (R)-2,3-Dihydroxy-3-methylbutanoate + NADP+ <=> 3-Hydroxy-3-methyl-2-oxobutanoic acid + NADPH + H+ (R04440, EC 1.1.1.86). Catalysed by ketol-acid reductoisomerase: A6048_09650.
Alternative to steps 2-3: (S)-2-Acetolactate => (R)-2,3-Dihydroxy-3-methylbutanoate. (R)-2,3-Dihydroxy-3-methylbutanoate + NADP+ <=> (S)-2-Acetolactate + NADPH + H+ (R04439, EC 1.1.1.86). Catalysed by ketol-acid reductoisomerase: A6048_09650.
(4) (R)-2,3-Dihydroxy-3-methylbutanoate => 3-Methyl-2-oxobutanoic acid. (R)-2,3-Dihydroxy-3-methylbutanoate <=> 3-Methyl-2-oxobutanoic acid + H2O (R04441, EC 4.2.1.9). Catalysed by dihydroxy-acid dehydratase: A6048_09670, A6048_10315.
(5) 3-Methyl-2-oxobutanoic acid => L-Valine. L-Valine + 2-Oxoglutarate <=> 3-Methyl-2-oxobutanoic acid + L-Glutamate (R01214, EC 2.6.1.42). Catalysed by branched-chain amino acid aminotransferase: A6048_06140.
(6) New starting compound: 2-Oxobutanoate => (S)-2-Aceto-2-hydroxybutanoate. Pyruvate + 2-Oxobutanoate <=> (S)-2-Aceto-2-hydroxybutanoate + CO2 (R08648, EC 2.2.1.6). Catalysed by acetolactate synthase I/II/III large subunit: A6048_09660; acetolactate synthase I/III small subunit: A6048_09655.
(7) (S)-2-Aceto-2-hydroxybutanoate <=> (R)-3-Hydroxy-3-methyl-2-oxopentanoate (R05069, EC 1.1.1.86). Catalysed by ketol-acid reductoisomerase: A6048_09650.
(8) (R)-3-Hydroxy-3-methyl-2-oxopentanoate <=> (R)-2,3-Dihydroxy-3-methylpentanoate. (R)-2,3-Dihydroxy-3-methylpentanoate + NADP+ <=> (R)-3-Hydroxy-3-methyl-2-oxopentanoate + NADPH + H+ (R05068, EC 1.1.1.86). Catalysed by ketol-acid reductoisomerase: A6048_09650.
(9) (R)-2,3-Dihydroxy-3-methylpentanoate => (S)-3-Methyl-2-oxopentanoic acid. (R)-2,3-Dihydroxy-3-methylpentanoate <=> (S)-3-Methyl-2-oxopentanoic acid + H2O (R05070, EC 4.2.1.9). Catalysed by dihydroxy-acid dehydratase: A6048_09670, A6048_10315.
(10) (S)-3-Methyl-2-oxopentanoic acid => L-Isoleucine. L-Isoleucine + 2-Oxoglutarate <=> (S)-3-Methyl-2-oxopentanoic acid + L-Glutamate (R02199, EC 2.6.1.42). Catalysed by branched-chain amino acid aminotransferase: A6048_06140.

Reaction sequence 2:
(1) 3-Methyl-2-oxobutanoic acid + Acetyl-CoA => alpha-Isopropylmalate. alpha-Isopropylmalate + CoA <=> Acetyl-CoA + 3-Methyl-2-oxobutanoic acid + H2O (R01213, EC 2.3.3.13). Catalysed by 2-isopropylmalate synthase: A6048_01995.
(2) alpha-Isopropylmalate <=> (2R,3S)-3-Isopropylmalate. alpha-Isopropylmalate <=> 2-Isopropylmaleate + H2O (R03968, EC 4.2.1.33). Catalysed by 3-isopropylmalate/(R)-2-methylmalate dehydratase large subunit: A6048_09555; 3-isopropylmalate/(R)-2-methylmalate dehydratase small subunit: A6048_09550. Then: (2R,3S)-3-Isopropylmalate <=> 2-Isopropylmaleate + H2O (R04001, EC 4.2.1.33). Catalysed by 3-isopropylmalate/(R)-2-methylmalate dehydratase large subunit: A6048_09555; 3-isopropylmalate/(R)-2-methylmalate dehydratase small subunit: A6048_09550.
(3) (2R,3S)-3-Isopropylmalate => 4-Methyl-2-oxopentanoate. (2R,3S)-3-Isopropylmalate + NAD+ <=> (2S)-2-Isopropyl-3-oxosuccinate + NADH + H+ (R04426, EC 1.1.1.85). Catalysed by 3-isopropylmalate dehydrogenase: A6048_09625. Then: 4-Methyl-2-oxopentanoate + CO2 <=> (2S)-2-Isopropyl-3-oxosuccinate (R01652). Non-enzymatic.

Reaction sequence 3 (genes listed for only part of it):
(1) Pyruvate => (R)-2-Methylmalate. Reaction R07399. No gene is listed for this step.
(2) (R)-2-Methylmalate => 2-Methylmaleate. (R)-2-Methylmalate <=> 2-Methylmaleate + H2O (R03896, EC 4.2.1.35). Catalysed by 3-isopropylmalate/(R)-2-methylmalate dehydratase large subunit: A6048_09555; 3-isopropylmalate/(R)-2-methylmalate dehydratase small subunit: A6048_09550.
(3) 2-Methylmaleate => D-erythro-3-Methylmalate. 2-Methylmaleate + H2O <=> D-erythro-3-Methylmalate (R03898, EC 4.2.1.35). Catalysed by 3-isopropylmalate/(R)-2-methylmalate dehydratase large subunit: A6048_09555; 3-isopropylmalate/(R)-2-methylmalate dehydratase small subunit: A6048_09550.
(4) D-erythro-3-Methylmalate => 2-Oxobutanoate. 2-Oxobutanoate + CO2 + NADH + H+ <=> D-erythro-3-Methylmalate + NAD+ (R00994, EC 1.1.1.85). Catalysed by 3-isopropylmalate dehydrogenase: A6048_09625.

Further reactions:
L-Threonine => 2-Oxobutanoate. L-Threonine <=> 2-Oxobutanoate + Ammonia (R00996, EC 4.3.1.19). Catalysed by threonine dehydratase: A6048_06485.
3-Methyl-2-oxobutanoic acid <=> L-Valine. L-Valine + Pyruvate <=> 3-Methyl-2-oxobutanoic acid + L-Alanine (R01215, EC 2.6.1.66). Catalysed by alanine-synthesizing transaminase: A6048_15180, A6048_16790.
L-Leucine <=> 4-Methyl-2-oxopentanoate. L-Leucine + 2-Oxoglutarate <=> 4-Methyl-2-oxopentanoate + L-Glutamate (R01090, EC 2.6.1.42). Catalysed by branched-chain amino acid aminotransferase: A6048_06140.

Compounds on the reference map, across all species:
Pyruvate; Acetyl-CoA; 2-Oxobutanoate; L-Leucine; 3-Methyl-2-oxobutanoic acid; L-Valine; L-Threonine; 4-Methyl-2-oxopentanoate; L-Isoleucine; (S)-3-Methyl-2-oxopentanoic acid; 2-Methylmaleate; alpha-Isopropylmalate; (R)-2-Methylmalate; 2-Isopropylmaleate; 3-Hydroxy-3-methyl-2-oxobutanoic acid; (2S)-2-Isopropyl-3-oxosuccinate; (R)-2,3-Dihydroxy-3-methylbutanoate; (2R,3S)-3-Isopropylmalate; (S)-2-Aceto-2-hydroxybutanoate; (R)-2,3-Dihydroxy-3-methylpentanoate; (S)-2-Acetolactate; D-erythro-3-Methylmalate; (R)-3-Hydroxy-3-methyl-2-oxopentanoate

The pathway described above: Valine, leucine and isoleucine biosynthesis - Dietzia psychralcaliphila
KEGG pathway dpc00290
Class: Metabolism > Amino acid metabolism

Modules complete in this genome:
Valine/isoleucine biosynthesis, pyruvate => valine / 2-oxobutanoate => isoleucine (M00019)
Isoleucine biosynthesis, threonine => 2-oxobutanoate => isoleucine (M00570)
Leucine biosynthesis, 2-oxoisovalerate => 2-oxoisocaproate (M00432)

Related pathways:
Glycine, serine and threonine metabolism; Valine, leucine and isoleucine degradation; Pyruvate metabolism
